Organism: Zea mays
Source: MapMan bin assignment (PLAZA 5.0)

Genes assigned to this bin (1):
- LOC100502460 (RNA-dependent DNA polymerase)

MapMan bin: Chromatin organisation > DNA methylation > RNA-directed DNA methylation (RdDM) pathway > ssRNA polymerase (RDR2)
Identifier: 12.5.1.9
Parent bin: Chromatin organisation > DNA methylation > RNA-directed DNA methylation (RdDM) pathway
